Organism: Bacillus aerolatus. Proteins placed by automatic annotation (unreviewed entries).

Member: glucuronate isomerase (EC 5.3.1.12). Genes: uxaC (F9802_03465, A0A6I1FPC3)
  D-glucuronate = D-fructuronate [RHEA:13049]
  aldehydo-D-galacturonate = keto-D-tagaturonate [RHEA:27702]

Pathway: pentose and glucuronate interconversion (carbohydrate metabolism) in Bacillus aerolatus.
